Subunit: PLOD1
Organism: Homo sapiens

Predicted complexes listed under this subunit:
- PLOD1, C1QTNF6 [hu.MAP3]
- PLOD1, CDCA3 [Havugimana2012]
- PLOD1, C1QTNF6, C1QTNF1 [hu.MAP3]